# Huntington disease - Lagenorhynchus albirostris (white-beaked dolphin)
KEGG pathway lalb05016
Organism: Lagenorhynchus albirostris (white-beaked dolphin) (Eukaryotes > Animals > Mammals > Artiodactyla)
Genes are placed on KEGG's reference pathway by orthology. The organism may not use every step.
Class: Human Diseases > Neurodegenerative disease

Interactions and regulation (reference wiring, genes placed by orthology):
  The complex of RCOR1 + SIN3A + HDAC1/HDAC2/132518018 [HDAC1_2] represses expression of BDNF.
  HTT has lost its interaction with the complex of CLTA/CLTB/CLTC + AP2A1 group (AP2A1, AP2A2, AP2M1, AP2S1, 132524326 [AP2S1]) + HIP1.
  HTT activates MAPK8/MAPK9/MAPK10.
  MAPK8/MAPK9/MAPK10 inhibits KIF5C group (KIF5C, KIF5B, KIF5A, KLC3, KLC1, KLC2, KLC4) by phosphorylation.
  HTT has lost its interaction with HIP1.
  The complex of HIP1 + IFT57 + CASP8 activates CASP3.
  The complex of CREB1 group (CREB1, CREB3L4, CREB3L3, CREB3, CREB3L2, CREB3L1, CREB5) + HTT + TAF4B/TAF4 has lost its interaction with PPARGC1A.
  PPARGC1A has lost its interaction with TFAM, NRF1, SOD1, SOD2 and GPX7 group (GPX7, GPX3, GPX8, GPX6, GPX1, GPX2).
  HTT inhibits STX1A.
  STX1A inhibits CACNA1B.
  The complex of HTT + TP53 induces expression of BAX and BBC3.
  L-Glutamate activates GRM5, GRIN1/GRIN2B and GRIA1 group (GRIA1, GRIA2, GRIA3, GRIA4).
  GRM5 activates GNAQ.
  GNAQ activates PLCB4 group (PLCB4, PLCB1, PLCB2, PLCB3).
  PLCB4 group activates D-myo-Inositol 1,4,5-trisphosphate.
  D-myo-Inositol 1,4,5-trisphosphate activates ITPR1.
  DLG4 activates GRIN1/GRIN2B.
  Calcium cation activates TGM2.
  HTT activates ITPR1.
  HTT inhibits SDHA group (SDHA, SDHB, SDHC, SDHD, 132520019 [SDHC], 132512621 [SDHD]) and CYTB group (CYTB, 132509215 [UQCRFS1], 132507777 [CYC1], 132527043 [QCR1], 132505545 [QCR2], 132513229 [QCR7], 132529237 [QCR8], 132532394 [QCR9]).
  HTT indirectly inhibits KCNJ10.
  The complex of ERN1 + TRAF2 activates MAP3K5.
  MAP3K5 activates MAP2K7.
  MAP2K7 activates MAPK8/MAPK9/MAPK10 by phosphorylation.
  HTT activates MAP3K10.
  HTT inhibits the complex of PSMA6 group (PSMA6, PSMA2, PSMA4, PSMA8, PSMA7, PSMA5, PSMA1, PSMA3, PSMB6, PSMB7, PSMB3, PSMB2, PSMB5, PSMB1, PSMB4, 132510446 [PSMB6]) + PSMC2 group (PSMC2, PSMC1, PSMC4, PSMC6, PSMC5, PSMD2, PSMD1, PSMD3, PSMD9, PSMD12, PSMD11, PSMD6, PSMD7, PSMD13, PSMD4, PSMD14, PSMD8, ADRM1, SEM1, 132525809 [PSMC3], 132525942 [PSMD9], 132527369 [SHFM1]).
  MAP3K10 activates MAP2K7 by phosphorylation.
  132520454 [CYC]/132523808 [CYC] activates CASP9.
  CASP9 activates CASP3.
  APAF1 activates CASP9.
  MTOR inhibits the complex of ULK1/ULK2 + ATG13 + RB1CC1 + ATG101 by phosphorylation.
  HTT inhibits BECN1/BECN2.
  ATG2A/ATG2B binds WIPI2/WIPI1.
  RB1CC1 activates the complex of BECN1/BECN2 + PIK3R4 + NRBF2/132508816 [NRBF2] + PIK3C3 + ATG14 by phosphorylation.
  The complex of BECN1/BECN2 + PIK3R4 + NRBF2/132508816 [NRBF2] + PIK3C3 + ATG14 activates 1-Phosphatidyl-1D-myo-inositol 3-phosphate.
  1-Phosphatidyl-1D-myo-inositol 3-phosphate activates WIPI2/WIPI1.

Genes:
  SDHA (132518775): succinate dehydrogenase (ubiquinone) flavoprotein subunit [K00234; EC 1.3.5.1]
  SDHB (132515181): succinate dehydrogenase (ubiquinone) iron-sulfur subunit [K00235; EC 1.3.5.1]
  SDHC (132511428): succinate dehydrogenase (ubiquinone) cytochrome b560 subunit [K00236]
  132520019: succinate dehydrogenase (ubiquinone) cytochrome b560 subunit [K00236]
  132512621: succinate dehydrogenase (ubiquinone) membrane anchor subunit [K00237]
  SDHD (132526306): succinate dehydrogenase (ubiquinone) membrane anchor subunit [K00237]
  132509215: ubiquinol-cytochrome c reductase iron-sulfur subunit [K00411; EC 7.1.1.8]
  CYTB (2658617): ubiquinol-cytochrome c reductase cytochrome b subunit [K00412]
  132507777: ubiquinol-cytochrome c reductase cytochrome c1 subunit [K00413]
  132527043: ubiquinol-cytochrome c reductase core subunit 1 [K00414]
  132505545: ubiquinol-cytochrome c reductase core subunit 2 [K00415]
  132513229: cytochrome b-c1 complex subunit 7-like [K00417]
  132529237: cytochrome b-c1 complex subunit 8-like [K00418]
  132532394: ubiquinol-cytochrome c reductase subunit 9 [K00419]
  GPX7 (132516186): glutathione peroxidase [K00432; EC 1.11.1.9]
  GPX3 (132517229): glutathione peroxidase [K00432; EC 1.11.1.9]
  GPX8 (132518059): glutathione peroxidase [K00432; EC 1.11.1.9]
  GPX6 (132527592): glutathione peroxidase [K00432; EC 1.11.1.9]
  GPX1 (132528013): glutathione peroxidase [K00432; EC 1.11.1.9]
  GPX2 (132529810): glutathione peroxidase [K00432; EC 1.11.1.9]
  PIK3C3 (132532155): phosphatidylinositol 3-kinase [K00914; EC 2.7.1.137]
  APAF1 (132528654): apoptotic protease-activating factor [K02084]
  ATP8 (2658641): F-type H+-transporting ATPase subunit 8 [K02125]
  ATP6 (2658638): F-type H+-transporting ATPase subunit a [K02126]
  ATP5PB (132514524): F-type H+-transporting ATPase subunit b [K02127]
  ATP5MC1 (132510797): F-type H+-transporting ATPase subunit c [K02128]
  ATP5MC3 (132522287): F-type H+-transporting ATPase subunit c [K02128]
  ATP5MC2 (132529488): F-type H+-transporting ATPase subunit c [K02128]
  132531900: F-type H+-transporting ATPase subunit c [K02128]
  ATP5PF (132521282): F-type H+-transporting ATPase subunit 6 [K02131]
  ATP5F1A (132503863): F-type H+-transporting ATPase subunit alpha [K02132]
  132517923: F-type H+-transporting ATPase subunit beta [K02133; EC 7.1.2.2]
  ATP5F1B (132529401): F-type H+-transporting ATPase subunit beta [K02133; EC 7.1.2.2]
  ATP5F1D (132517839): F-type H+-transporting ATPase subunit delta [K02134]
  ATP5F1E (132505008): F-type H+-transporting ATPase subunit epsilon [K02135]
  132516110: F-type H+-transporting ATPase subunit epsilon [K02135]
  ATP5F1C (132526117): F-type H+-transporting ATPase subunit gamma [K02136]
  ATP5PO (132521318): F-type H+-transporting ATPase subunit O [K02137]
  ATP5PD (132511733): F-type H+-transporting ATPase subunit d [K02138]
  132531528: F-type H+-transporting ATPase subunit d [K02138]
  BAX (132509974): apoptosis regulator BAX [K02159]
  CASP3 (132512779): caspase 3 [K02187; EC 3.4.22.56]
  COX1 (2658614): cytochrome c oxidase subunit 1 [K02256; EC 7.1.1.9]
  COX3 (2658616): cytochrome c oxidase subunit 3 [K02262]
  132523314: cytochrome c oxidase subunit 5a [K02264]
  132531122: cytochrome c oxidase subunit 5B, mitochondrial [K02265]
  132518132: cytochrome c oxidase subunit 6A1, mitochondrial-like [K02266]
  132509268: cytochrome c oxidase subunit 6b [K02267]
  132505451: cytochrome c oxidase subunit 7C, mitochondrial-like [K02272]
  132518140: cytochrome c oxidase subunit 7C, mitochondrial [K02272]
  132525116: cytochrome c oxidase subunit 8A, mitochondrial [K02273]
  PSMA1 (132525982): 20S proteasome subunit alpha 6 [K02725; EC 3.4.25.1]
  PSMA2 (132524855): 20S proteasome subunit alpha 2 [K02726; EC 3.4.25.1]
  PSMA3 (132515682): 20S proteasome subunit alpha 7 [K02727; EC 3.4.25.1]
  PSMA4 (132523622): 20S proteasome subunit alpha 3 [K02728; EC 3.4.25.1]
  PSMA5 (132514556): 20S proteasome subunit alpha 5 [K02729; EC 3.4.25.1]
  PSMA6 (132517036): 20S proteasome subunit alpha 1 [K02730; EC 3.4.25.1]
  PSMA8 (132503889): 20S proteasome subunit alpha 4 [K02731; EC 3.4.25.1]
  PSMA7 (132506209): 20S proteasome subunit alpha 4 [K02731; EC 3.4.25.1]
  PSMB1 (132530672): 20S proteasome subunit beta 6 [K02732; EC 3.4.25.1]
  PSMB2 (132514956): 20S proteasome subunit beta 4 [K02734; EC 3.4.25.1]
  PSMB3 (132511356): 20S proteasome subunit beta 3 [K02735; EC 3.4.25.1]
  PSMB4 (132515979): 20S proteasome subunit beta 7 [K02736; EC 3.4.25.1]
  PSMB5 (132517836): 20S proteasome subunit beta 5 [K02737; EC 3.4.25.1]
  132510446: 20S proteasome subunit beta 1 [K02738; EC 3.4.25.1]
  PSMB6 (132510853): 20S proteasome subunit beta 1 [K02738; EC 3.4.25.1]
  PSMB7 (132523368): 20S proteasome subunit beta 2 [K02739; EC 3.4.25.1]
  POLR2A (132510680): DNA-directed RNA polymerase II subunit RPB1 [K03006; EC 2.7.7.6]
  POLR2L (132525505): DNA-directed RNA polymerases I, II, and III subunit RPABC5 [K03007]
  POLR2J (132506378): DNA-directed RNA polymerase II subunit RPB11 [K03008]
  POLR2K (132507827): DNA-directed RNA polymerases I, II, and III subunit RPABC4 [K03009]
  132520515: DNA-directed RNA polymerases I, II, and III subunit RPABC4 [K03009]
  POLR2B (132519816): DNA-directed RNA polymerase II subunit RPB2 [K03010; EC 2.7.7.6]
  POLR2C (132509590): DNA-directed RNA polymerase II subunit RPB3 [K03011]
  POLR2D (132522435): DNA-directed RNA polymerase II subunit RPB4 [K03012]
  POLR2E (132517844): DNA-directed RNA polymerases I, II, and III subunit RPABC1 [K03013]
  POLR2F (132528986): DNA-directed RNA polymerases I, II, and III subunit RPABC2 [K03014]
  POLR2G (132525127): DNA-directed RNA polymerase II subunit RPB7 [K03015]
  POLR2H (132521050): DNA-directed RNA polymerases I, II, and III subunit RPABC3 [K03016]
  POLR2I (132509510): DNA-directed RNA polymerase II subunit RPB9 [K03017]
  PSMD2 (132521044): 26S proteasome regulatory subunit N1 [K03028]
  PSMD4 (132514272): 26S proteasome regulatory subunit N10 [K03029]
  PSMD14 (132522345): 26S proteasome regulatory subunit N11 [K03030]
  PSMD8 (132509886): 26S proteasome regulatory subunit N12 [K03031]
  PSMD1 (132522020): 26S proteasome regulatory subunit N2 [K03032]
  PSMD3 (132510836): 26S proteasome regulatory subunit N3 [K03033]
  PSMD12 (132511090): 26S proteasome regulatory subunit N5 [K03035]
  PSMD11 (132511440): 26S proteasome regulatory subunit N6 [K03036]
  PSMD6 (132526874): 26S proteasome regulatory subunit N7 [K03037]
  PSMD7 (132509497): 26S proteasome regulatory subunit N8 [K03038]
  PSMD13 (132525475): 26S proteasome regulatory subunit N9 [K03039]
  PSMC2 (132524808): 26S proteasome regulatory subunit T1 [K03061]
  PSMC1 (132503894): 26S proteasome regulatory subunit T2 [K03062]
  PSMC4 (132509440): 26S proteasome regulatory subunit T3 [K03063]
  PSMC6 (132516161): 26S proteasome regulatory subunit T4 [K03064]
  132525809: 26S proteasome regulatory subunit T5 [K03065]
  PSMC5 (132510653): 26S proteasome regulatory subunit T6 [K03066]
  132513531: transcription initiation factor TFIID TATA-box-binding protein [K03120]
  TBPL2 (132530061): transcription initiation factor TFIID TATA-box-binding protein [K03120]
  TBPL1 (132530406): transcription initiation factor TFIID TATA-box-binding protein [K03120]
  TBP (132530655): transcription initiation factor TFIID TATA-box-binding protein [K03120]
  TAF4B (132504225): transcription initiation factor TFIID subunit 4 [K03129]
  TAF4 (132504708): transcription initiation factor TFIID subunit 4 [K03129]
  TRAF2 (132523161): TNF receptor-associated factor 2 [K03173; EC 2.3.2.27]
  ND1 (2658618): NADH-ubiquinone oxidoreductase chain 1 [K03878; EC 7.1.1.2]
  ND3 (2658644): NADH-ubiquinone oxidoreductase chain 3 [K03880; EC 7.1.1.2]
  ND4 (2658645): NADH-ubiquinone oxidoreductase chain 4 [K03881; EC 7.1.1.2]
  ND4L (2658646): NADH-ubiquinone oxidoreductase chain 4L [K03882; EC 7.1.1.2]
  ND5 (2658626): NADH-ubiquinone oxidoreductase chain 5 [K03883; EC 7.1.1.2]
  ND6 (2658634): NADH-ubiquinone oxidoreductase chain 6 [K03884; EC 7.1.1.2]
  NDUFS1 (132522145): NADH dehydrogenase (ubiquinone) Fe-S protein 1 [K03934; EC 7.1.1.2]
  NDUFS2 (132511477): NADH dehydrogenase (ubiquinone) Fe-S protein 2 [K03935; EC 7.1.1.2]
  NDUFS3 (132525804): NADH dehydrogenase (ubiquinone) Fe-S protein 3 [K03936; EC 7.1.1.2]
  132514358: NADH dehydrogenase (ubiquinone) Fe-S protein 4 [K03937]
  NDUFS4 (132516814): NADH dehydrogenase (ubiquinone) Fe-S protein 4 [K03937]
  NDUFS5 (132514920): NADH dehydrogenase (ubiquinone) Fe-S protein 5 [K03938]
  NDUFS6 (132518789): NADH dehydrogenase (ubiquinone) Fe-S protein 6 [K03939]
  NDUFS7 (132517832): NADH dehydrogenase (ubiquinone) Fe-S protein 7 [K03940; EC 7.1.1.2]
  NDUFS8 (132525561): NADH dehydrogenase (ubiquinone) Fe-S protein 8 [K03941; EC 7.1.1.2]
  NDUFV1 (132525563): NADH dehydrogenase (ubiquinone) flavoprotein 1 [K03942; EC 7.1.1.2]
  NDUFV2 (132532124): NADH dehydrogenase (ubiquinone) flavoprotein 2 [K03943; EC 7.1.1.2]
  NDUFV3 (132521360): NADH dehydrogenase (ubiquinone) flavoprotein 3 [K03944]
  NDUFA2 (132517134): NADH dehydrogenase (ubiquinone) 1 alpha subcomplex subunit 2 [K03946]
  NDUFA3 (132509832): NADH dehydrogenase (ubiquinone) 1 alpha subcomplex subunit 3 [K03947]
  NDUFA6 (132529043): NADH dehydrogenase (ubiquinone) 1 alpha subcomplex subunit 6 [K03950]
  NDUFA7 (132517672): NADH dehydrogenase (ubiquinone) 1 alpha subcomplex subunit 7 [K03951]
  NDUFA8 (132523383): NADH dehydrogenase (ubiquinone) 1 alpha subcomplex subunit 8 [K03952]
  NDUFA9 (132530063): NADH dehydrogenase (ubiquinone) 1 alpha subcomplex subunit 9 [K03953]
  NDUFA10 (132521967): NADH dehydrogenase (ubiquinone) 1 alpha subcomplex subunit 10 [K03954]
  NDUFAB1 (132505812): NADH dehydrogenase (ubiquinone) 1 alpha/beta subcomplex 1, acyl-carrier protein [K03955]
  NDUFA11 (132518725): NADH dehydrogenase (ubiquinone) 1 alpha subcomplex subunit 11 [K03956]
  132511327: NADH dehydrogenase [ubiquinone] 1 beta subcomplex subunit 1-like [K03957]
  NDUFB3 (132521696): NADH dehydrogenase (ubiquinone) 1 beta subcomplex subunit 3 [K03959]
  132529199: NADH dehydrogenase (ubiquinone) 1 beta subcomplex subunit 3 [K03959]
  NDUFB4 (132521172): NADH dehydrogenase (ubiquinone) 1 beta subcomplex subunit 4 [K03960]
  132529398: NADH dehydrogenase (ubiquinone) 1 beta subcomplex subunit 4 [K03960]
  NDUFB5 (132520496): NADH dehydrogenase (ubiquinone) 1 beta subcomplex subunit 5 [K03961]
  NDUFB6 (132523709): NADH dehydrogenase (ubiquinone) 1 beta subcomplex subunit 6 [K03962]
  NDUFB7 (132517595): NADH dehydrogenase (ubiquinone) 1 beta subcomplex subunit 7 [K03963]
  NDUFB8 (132507187): NADH dehydrogenase (ubiquinone) 1 beta subcomplex subunit 8 [K03964]
  NDUFB9 (132508324): NADH dehydrogenase (ubiquinone) 1 beta subcomplex subunit 9 [K03965]
  NDUFB10 (132504745): NADH dehydrogenase (ubiquinone) 1 beta subcomplex subunit 10 [K03966]
  132519488: NADH dehydrogenase (ubiquinone) 1 subunit C1 [K03967]
  NDUFC1 (132520043): NADH dehydrogenase (ubiquinone) 1 subunit C1 [K03967]
  NDUFC2 (132526193): NADH dehydrogenase (ubiquinone) 1 subunit C2 [K03968]
  132530537: NADH dehydrogenase (ubiquinone) 1 subunit C2 [K03968]
  BDNF (132525204): brain-derived neurotrophic factor [K04355]
  CASP8 (132522173): caspase 8 [K04398; EC 3.4.22.61]
  CASP9 (132515209): (RefSeq) caspase-9 isoform X1 [K04399; EC 3.4.22.62]
  MAP3K10 (132509702): mitogen-activated protein kinase kinase kinase 10 [K04418; EC 2.7.11.25]
  MAP3K5 (132530573): mitogen-activated protein kinase kinase kinase 5 [K04426; EC 2.7.11.25]
  MAP2K7 (132517682): mitogen-activated protein kinase kinase 7 [K04431; EC 2.7.12.2]
  MAPK8 (132507378): mitogen-activated protein kinase 8/9/10 (c-Jun N-terminal kinase) [K04440; EC 2.7.11.24]
  MAPK9 (132517357): mitogen-activated protein kinase 8/9/10 (c-Jun N-terminal kinase) [K04440; EC 2.7.11.24]
  MAPK10 (132519247): mitogen-activated protein kinase 8/9/10 (c-Jun N-terminal kinase) [K04440; EC 2.7.11.24]
  TP53 (132510669): tumor protein p53 [K04451]
  CREBBP (132506391): E1A/CREB-binding protein [K04498; EC 2.3.1.48]
  EP300 (132528630): E1A/CREB-binding protein [K04498; EC 2.3.1.48]
  HTT (132520064): huntingtin [K04533]
  HIP1 (132506047): huntingtin interacting protein 1 [K04559]
  STX1A (132505156): syntaxin 1A [K04560]
  SOD2 (132530258): superoxide dismutase, Fe-Mn family [K04564; EC 1.15.1.1]
  SOD1 (132521298): superoxide dismutase, Cu-Zn family [K04565; EC 1.15.1.1]
  GRM5 (132525331): metabotropic glutamate receptor 5 [K04604]
  GNAQ (132523574): guanine nucleotide-binding protein G(q) subunit alpha [K04634]
  IFT57 (132521218): intraflagellar transport protein 57 [K04638]
  CLTA (132523525): clathrin light chain A [K04644]
  CLTB (132517312): clathrin light chain B [K04645]
  CLTC (132511292): clathrin heavy chain [K04646]
  HAP1 (132511917): huntingtin-associated protein 1 [K04647]
  DCTN1 (132531992): dynactin 1 [K04648]
  SP1 (132529495): transcription factor Sp1 [K04684]
  CACNA1B (132522702): voltage-dependent calcium channel N type alpha-1B [K04849]
  ITPR1 (132526831): (RefSeq) inositol 1,4,5-trisphosphate receptor type 1 [K04958]
  KCNJ10 (132515896): potassium inwardly-rectifying channel subfamily J member 10 [K05003]
  GRIA1 (132518535): glutamate receptor 1 [K05197]
  GRIA2 (132519158): glutamate receptor 2 [K05198]
  GRIA3 (132513563): glutamate receptor 3 [K05199]
  GRIA4 (132525377): glutamate receptor 4 [K05200]
  GRIN1 (132522706): glutamate receptor ionotropic, NMDA 1 [K05208]
  GRIN2B (132529124): glutamate receptor ionotropic, NMDA 2B [K05210]
  SLC1A2 (132525857): solute carrier family 1 (glial high affinity glutamate transporter), member 2 [K05613]
  SLC1A3 (132518012): solute carrier family 1 (glial high affinity glutamate transporter), member 3 [K05614]
  TGM2 (132505577): transglutaminase 2 [K05625; EC 2.3.2.13]
  PLCB4 (132504838): phosphatidylinositol phospholipase C, beta [K05858; EC 3.1.4.11]
  PLCB1 (132505000): phosphatidylinositol phospholipase C, beta [K05858; EC 3.1.4.11]
  PLCB2 (132519210): phosphatidylinositol phospholipase C, beta [K05858; EC 3.1.4.11]
  PLCB3 (132525685): phosphatidylinositol phospholipase C, beta [K05858; EC 3.1.4.11]
  VDAC1 (132517061): voltage-dependent anion channel protein 1 [K05862]
  132524404: voltage-dependent anion channel protein 1 [K05862]
  SLC25A4 (132512616): solute carrier family 25 (mitochondrial adenine nucleotide translocator), member 4/5/6/31 [K05863]
  SLC25A5 (132512938): solute carrier family 25 (mitochondrial adenine nucleotide translocator), member 4/5/6/31 [K05863]
  SLC25A6 (132513935): solute carrier family 25 (mitochondrial adenine nucleotide translocator), member 4/5/6/31 [K05863]
  SLC25A31 (132519507): solute carrier family 25 (mitochondrial adenine nucleotide translocator), member 4/5/6/31 [K05863]
  CREB1 (132522135): cyclic AMP-responsive element-binding protein 1 [K05870]
  HDAC1 (132514996): histone deacetylase 1/2 [K06067; EC 3.5.1.98]
  132518018: histone deacetylase 1/2 [K06067; EC 3.5.1.98]
  HDAC2 (132530607): histone deacetylase 1/2 [K06067; EC 3.5.1.98]
  ADRM1 (132504983): 26S proteasome regulatory subunit N13 [K06691]
  PSMD9 (132504293): 26S proteasome regulatory subunit N4 [K06693]
  132525942: 26S proteasome regulatory subunit N4 [K06693]
  PPARGC1A (132519924): alpha peroxisome proliferator-activated receptor gamma coactivator 1-alpha [K07202]
  MTOR (132515236): serine/threonine-protein kinase mTOR [K07203; EC 2.7.11.1]
  132504058: tubulin alpha-3 chain-like [K07374]
  TUBA8 (132528605): tubulin alpha-8 chain isoform X1 [K07374]
  TUBB1 (132505460): tubulin beta [K07375]
  TUBB3 (132509916): tubulin beta [K07375]
  132516937: tubulin beta [K07375]
  TUBB4A (132517703): tubulin beta [K07375]
  TUBB4B (132523150): tubulin beta [K07375]
  TUBB (132527523): tubulin beta [K07375]
  TUBB2B (132527762): tubulin beta [K07375]
  132527765: tubulin beta [K07375]
  TUBB6 (132532173): tubulin beta [K07375]
  ULK2 (132510847): serine/threonine-protein kinase ULK2 [K08269; EC 2.7.11.1]
  ATG13 (132525822): autophagy-related protein 13 [K08331]
  PIK3R4 (132520948): phosphoinositide-3-kinase, regulatory subunit 4 [K08333; EC 2.7.11.1]
  BECN1 (132512038): beclin [K08334]
  BECN2 (132515719): beclin [K08334]
  PPARG (132526781): peroxisome proliferator-activated receptor gamma [K08530]
  132520454: cytochrome c-like [K08738]
  132523808: cytochrome c-like [K08738]
  ERN1 (132510918): serine/threonine-protein kinase/endoribonuclease IRE1 [K08852; EC 2.7.11.1, 3.1.26.-]
  CREB5 (132524672): cyclic AMP-responsive element-binding protein 5 [K09047]
  CREB3L4 (132513521): cyclic AMP-responsive element-binding protein 3 [K09048]
  CREB3L3 (132517751): cyclic AMP-responsive element-binding protein 3 [K09048]
  CREB3 (132523542): cyclic AMP-responsive element-binding protein 3 [K09048]
  CREB3L2 (132524536): cyclic AMP-responsive element-binding protein 3 [K09048]
  CREB3L1 (132525177): cyclic AMP-responsive element-binding protein 3 [K09048]
  PPIF (132507447): peptidyl-prolyl isomerase F (cyclophilin D) [K09565; EC 5.2.1.8]
  BBC3 (132509271): Bcl-2-binding component 3 [K10132]
  KIF5C (132521839): kinesin family member 5 (plus-end-directed kinesin ATPase) [K10396; EC 5.6.1.3]
  KIF5B (132527283): kinesin family member 5 (plus-end-directed kinesin ATPase) [K10396; EC 5.6.1.3]
  KIF5A (132529380): kinesin family member 5 (plus-end-directed kinesin ATPase) [K10396; EC 5.6.1.3]
  KLC3 (132510310): kinesin light chain [K10407]
  KLC1 (132521270): kinesin light chain [K10407]
  KLC2 (132525610): kinesin light chain [K10407]
  KLC4 (132527351): kinesin light chain [K10407]
  DNAH10 (132504279): dynein axonemal heavy chain [K10408]
  DNAH3 (132505800): dynein axonemal heavy chain [K10408]
  DNAH9 (132510720): dynein axonemal heavy chain [K10408]
  DNAH2 (132511169): dynein axonemal heavy chain [K10408]
  DNAH17 (132511531): dynein axonemal heavy chain [K10408]
  DNAH5 (132517940): dynein axonemal heavy chain [K10408]
  DNAH7 (132521516): dynein axonemal heavy chain [K10408]
  DNAH11 (132524761): dynein axonemal heavy chain [K10408]
  DNAH12 (132526899): dynein axonemal heavy chain [K10408]
  DNAH8 (132527306): dynein axonemal heavy chain [K10408]
  DNAH1 (132527801): dynein axonemal heavy chain [K10408]
  DNAH6 (132531917): dynein axonemal heavy chain [K10408]
  DNAI1 (132522655): dynein axonemal intermediate chain 1 [K10409]
  DNAL1 (132514531): dynein axonemal light chain 1 [K10411]
  DNAL4 (132529669): dynein axonemal light chain 4 [K10412]
  DCTN2 (132529381): dynactin 2 [K10424]
  DCTN3 (132522965): dynactin 3 [K10425]
  DCTN4 (132517225): dynactin 4 [K10426]
  DCTN5 (132504970): dynactin 5 [K10427]
  DCTN6 (132512714): dynactin 6 [K10428]
  132527755: dynactin 6 [K10428]
  SEM1 (132524255): 26 proteasome complex subunit DSS1 [K10881]
  132527369: 26 proteasome complex subunit DSS1 [K10881]
  DNAI2 (132511949): dynein axonemal intermediate chain 2 [K11143]
  132505463: NADH dehydrogenase (ubiquinone) 1 beta subcomplex subunit 11 [K11351]
  NDUFB11 (132514078): NADH dehydrogenase (ubiquinone) 1 beta subcomplex subunit 11 [K11351]
  132520485: NADH dehydrogenase (ubiquinone) 1 beta subcomplex subunit 11 [K11351]
  132509956: NADH dehydrogenase (ubiquinone) 1 alpha subcomplex subunit 12 [K11352]
  NDUFA12 (132528716): NADH dehydrogenase (ubiquinone) 1 alpha subcomplex subunit 12 [K11352]
  NDUFA13 (132517518): NADH dehydrogenase (ubiquinone) 1 alpha subcomplex subunit 13 [K11353]
  132525212: NADH dehydrogenase (ubiquinone) 1 alpha subcomplex subunit 13 [K11353]
  SIN3A (132523373): paired amphipathic helix protein Sin3a [K11644]
  AP2A1 (132510130): AP-2 complex subunit alpha [K11824]
  AP2A2 (132525506): AP-2 complex subunit alpha [K11824]
  AP2M1 (132521038): AP-2 complex subunit mu-1 [K11826]
  AP2S1 (132509763): AP-2 complex subunit sigma-1 [K11827]
  132524326: AP-2 complex subunit sigma-1 [K11827]
  DLG4 (132511508): discs large protein 4 [K11828]
  RCOR1 (132524496): REST corepressor 1 [K11829]
  TFAM (132507372): transcription factor A, mitochondrial [K11830]
  NRF1 (132524571): nuclear respiratory factor 1 [K11831]
  VDAC2 (132506777): voltage-dependent anion channel protein 2 [K15040]
  VDAC3 (132512623): voltage-dependent anion channel protein 3 [K15041]
  132529314: voltage-dependent anion channel protein 3 [K15041]
  ACTR1A (132507382): centractin [K16575]
  ACTR1B (132531045): centractin [K16575]
  ACTR10 (132515707): actin-related protein 10 [K16576]
  RB1CC1 (132508029): (RefSeq) RB1-inducible coiled-coil protein 1 isoform X1 [K17589]
  ATG14 (132515901): beclin 1-associated autophagy-related key regulator [K17889]
  ATG2A (132525667): autophagy-related protein 2 [K17906]
  ATG2B (132528252): autophagy-related protein 2 [K17906]
  WIPI2 (132506118): autophagy-related protein 18 [K17908]
  WIPI1 (132511075): autophagy-related protein 18 [K17908]
  ATG101 (132529535): autophagy-related protein 101 [K19730]
  NRBF2 (132507221): nuclear receptor-binding factor 2 [K21246]
  132508816: nuclear receptor-binding factor 2 [K21246]
  ULK1 (132503971): serine/threonine-protein kinase ULK1 [K21357; EC 2.7.11.1]
